# Steroid biosynthesis - Haliscomenobacter hydrossis
KEGG pathway hhy00100
Organism: Haliscomenobacter hydrossis (Prokaryotes > Bacteria > Bacteroidota > Haliscomenobacter)
Projected from a reference pathway through KEGG orthologs, so not all of it need apply to this organism.
Class: Metabolism > Lipid metabolism

[Reactions]
  Delta7-Avenasterol => 5-Dehydroavenasterol. Delta7-Avenasterol + 2 Ferrocytochrome b5 + Oxygen + 2 H+ <=> 5-Dehydroavenasterol + 2 Ferricytochrome b5 + 2 H2O (R07486, EC 1.14.19.20). Catalysed by Delta7-sterol 5-desaturase: Halhy_4865.
  Episterol => 5-Dehydroepisterol. Episterol + 2 Ferrocytochrome b5 + Oxygen + 2 H+ <=> 5-Dehydroepisterol + 2 Ferricytochrome b5 + 2 H2O (R07491, EC 1.14.19.20). Catalysed by Delta7-sterol 5-desaturase: Halhy_4865.
  Lathosterol => 7-Dehydrocholesterol. Lathosterol + 2 Ferrocytochrome b5 + Oxygen + 2 H+ <=> 7-Dehydrocholesterol + 2 Ferricytochrome b5 + 2 H2O (R07215, EC 1.14.19.20). Catalysed by Delta7-sterol 5-desaturase: Halhy_4865.
  Episterol => 5,7,24(28)-Ergostatrienol. Episterol + 2 Ferrocytochrome b5 + Oxygen + 2 H+ <=> 5,7,24(28)-Ergostatrienol + 2 Ferricytochrome b5 + 2 H2O (R07505). Catalysed by Delta7-sterol 5-desaturase: Halhy_4865.
